Organism: Desulfovibrio subterraneus. Proteins placed by automatic annotation (unreviewed entries).

Sub-pathway: sn-glycerol 3-phosphate from glycerol
Step 1 of 1: glycerol kinase (EC 2.7.1.30). Genes: glpK (DSM101010T_26410, A0A7J0BKQ8)
  glycerol + ATP = sn-glycerol 3-phosphate + ADP + H(+) [RHEA:21644]

Pathway: glycerol degradation via glycerol kinase pathway (polyol metabolism) in Desulfovibrio subterraneus.
